Organism: Fragaria vesca
Source: MapMan bin assignment (PLAZA 5.0)

Subgroup 1 (7):
FvH4_6g46190 FvH4_1g19010 FvH4_3g21590 FvH4_6g15210 FvH4_3g02990 FvH4_4g24900 FvH4_2g19020

LRR-X families (16):
FvH4_1g23130, FvH4_2g12120, FvH4_2g13190, FvH4_2g17440, FvH4_3g19680, FvH4_3g41420, FvH4_4g04300, FvH4_4g35360, FvH4_4g36380, FvH4_5g14410, FvH4_5g27210, FvH4_6g23640, FvH4_6g34860, FvH4_6g35570, FvH4_6g49690, FvH4_7g29180

Subgroup 3 (27):
FvH4_5g05780 FvH4_2g02540 FvH4_5g28640 FvH4_3g42190 FvH4_6g23050 FvH4_6g37420 FvH4_1g18670 FvH4_6g01540 FvH4_3g08530 FvH4_1g01520 FvH4_6g37430 FvH4_5g31430 FvH4_7g27270 FvH4_2g19620 FvH4_4g05590 FvH4_1g18710 FvH4_2g14410 FvH4_2g38230 FvH4_5g33580 FvH4_5g33590 FvH4_3g13410 FvH4_2g35370 FvH4_4g05730 FvH4_6g01320 FvH4_3g13270
FvH4_2g20490 FvH4_2g13450

Subgroup 4 (41):
FvH4_1g00610 FvH4_2g20750 FvH4_2g20790 FvH4_3g06100 FvH4_3g07490 FvH4_3g11180 FvH4_3g14180 FvH4_3g14340 FvH4_3g36850 FvH4_5g04880 FvH4_5g36290 FvH4_5g37480 FvH4_5g37490 FvH4_5g37510 FvH4_5g37520 FvH4_5g37600 FvH4_6g11670 FvH4_6g11680 FvH4_6g11683 FvH4_6g28380 FvH4_7g06520 FvH4_7g06550 FvH4_7g08820 FvH4_7g14380 FvH4_7g14382
FvH4_7g14384 FvH4_7g14700 FvH4_7g24151 FvH4_7g24160 FvH4_7g24240 FvH4_7g24242 FvH4_7g24243 FvH4_7g24510 FvH4_7g24920 FvH4_7g27170 FvH4_7g27190 FvH4_7g27212 FvH4_7g27220 FvH4_7g27510 FvH4_7g27530 FvH4_7g29910

LRR-XIII families (5):
FvH4_2g30910, FvH4_3g17360, FvH4_5g15570, FvH4_5g24350, FvH4_7g28290

Subgroup 6 (2):
FvH4_2g39760 FvH4_2g08850

Subgroup 7 (7):
FvH4_1g06180, FvH4_1g06220, FvH4_1g06260, FvH4_1g07450, FvH4_2g35260, FvH4_4g29970, FvH4_6g46830

Subgroup 8 (21):
FvH4_1g16860, FvH4_1g16861, FvH4_2g09700, FvH4_2g16820, FvH4_3g10180, FvH4_3g20780, FvH4_3g34580, FvH4_4g19690, FvH4_4g29510, FvH4_5g14520, FvH4_6g02670, FvH4_6g09590, FvH4_6g46570, FvH4_6g46580, FvH4_6g46610, FvH4_6g46620, FvH4_6g46640, FvH4_6g46680, FvH4_7g20830, FvH4_7g21500, FvH4_7g30170

Subgroup 9 (23):
FvH4_3g02770, FvH4_3g02800, FvH4_3g02774, FvH4_3g02732, FvH4_2g29871, FvH4_6g51060, FvH4_4g26070, FvH4_3g02834, FvH4_3g02820, FvH4_2g29620, FvH4_3g19870, FvH4_3g02731, FvH4_3g02754, FvH4_2g29870, FvH4_3g02870, FvH4_5g05520, FvH4_3g02773, FvH4_3g02752, FvH4_3g20010, FvH4_4g26071, FvH4_2g29861, FvH4_3g02751, FvH4_2g29878

Subgroup 10 (5):
FvH4_1g07530, FvH4_2g20190, FvH4_6g05470, FvH4_6g27620, FvH4_6g33370

Subgroup 11 (30):
FvH4_6g22130, FvH4_5g13890, FvH4_2g17160, FvH4_1g19180, FvH4_7g22900, FvH4_6g10960, FvH4_6g13200, FvH4_7g14950, FvH4_6g13180, FvH4_3g19390, FvH4_3g19030, FvH4_7g16980, FvH4_1g19171, FvH4_1g09820, FvH4_3g39140, FvH4_6g26300, FvH4_7g14930, FvH4_4g18100, FvH4_5g06170, FvH4_3g09090, FvH4_7g33120, FvH4_2g29290, FvH4_3g42990, FvH4_6g23490, FvH4_3g19922,
FvH4_3g23100, FvH4_6g15560, FvH4_4g18200, FvH4_5g32800, FvH4_3g19370

Subgroup 12 (9):
FvH4_5g30840, FvH4_2g12500, FvH4_1g25740, FvH4_1g20640, FvH4_6g45850, FvH4_3g07470, FvH4_4g08870, FvH4_4g32990, FvH4_4g28660

Subgroup 13 (5):
FvH4_4g26840, FvH4_4g35620, FvH4_4g26841, FvH4_5g11760, FvH4_2g12540

Subgroup 14 (14):
FvH4_1g14190, FvH4_1g14260, FvH4_1g14270, FvH4_3g01490, FvH4_3g31560, FvH4_3g31710, FvH4_4g02221, FvH4_5g05950, FvH4_5g26710, FvH4_5g26740, FvH4_6g32430, FvH4_6g42640, FvH4_6g53170, FvH4_7g19030

Subgroup 15 (8):
FvH4_1g04680, FvH4_1g13460, FvH4_2g08640, FvH4_6g45530, FvH4_2g36150, FvH4_4g34330, FvH4_6g31540, FvH4_4g28470

Subgroup 16 (5):
FvH4_2g24291 FvH4_2g27700 FvH4_5g29100 FvH4_6g05000 FvH4_6g05020

G-Lectin families (82):
FvH4_1g04840, FvH4_1g16211, FvH4_2g12390, FvH4_2g26490, FvH4_2g29050, FvH4_2g29070, FvH4_2g29542, FvH4_2g29544, FvH4_2g29545, FvH4_2g29560, FvH4_2g33830, FvH4_2g33840, FvH4_2g33850, FvH4_2g33870, FvH4_3g03230, FvH4_3g03231, FvH4_3g03240, FvH4_3g03241, FvH4_3g03242, FvH4_3g03243, FvH4_3g03300, FvH4_3g03301, FvH4_3g03310, FvH4_3g03320, FvH4_3g03323,
FvH4_3g03350, FvH4_3g03370, FvH4_3g03390, FvH4_3g03410, FvH4_3g03420, FvH4_3g03430, FvH4_3g03431, FvH4_3g03432, FvH4_3g03433, FvH4_3g03450, FvH4_3g03451, FvH4_3g03461, FvH4_3g03481, FvH4_3g03482, FvH4_3g03501, FvH4_3g03502, FvH4_3g03520, FvH4_3g03521, FvH4_3g03560, FvH4_3g03590, FvH4_3g06140, FvH4_3g08510, FvH4_3g15930, FvH4_3g15980, FvH4_3g21260,
FvH4_3g21310, FvH4_3g21320, FvH4_3g21400, FvH4_3g21401, FvH4_3g32520, FvH4_5g04350, FvH4_5g31930, FvH4_5g32570, FvH4_6g00270, FvH4_6g07960, FvH4_6g12870, FvH4_6g12880, FvH4_6g12890, FvH4_6g12930, FvH4_6g20800, FvH4_6g26380, FvH4_6g29821, FvH4_6g29840, FvH4_6g31370, FvH4_6g44063, FvH4_6g44064, FvH4_6g44107, FvH4_6g44109, FvH4_6g44190, FvH4_6g44241,
FvH4_6g44243, FvH4_6g44244, FvH4_6g44245, FvH4_6g44310, FvH4_6g51830, FvH4_7g19680, FvH4_7g30670

Subgroup 18 (42):
FvH4_6g37710, FvH4_3g10360, FvH4_3g10610, FvH4_6g53140, FvH4_3g10540, FvH4_6g37670, FvH4_6g37660, FvH4_6g07040, FvH4_3g10350, FvH4_6g39020, FvH4_7g31910, FvH4_7g23370, FvH4_3g10340, FvH4_3g35290, FvH4_3g09860, FvH4_3g10390, FvH4_7g23160, FvH4_7g31880, FvH4_6g17330, FvH4_6g39032, FvH4_3g10412, FvH4_7g31920, FvH4_2g40520, FvH4_1g14540, FvH4_2g35060,
FvH4_6g38990, FvH4_3g10530, FvH4_3g10286, FvH4_6g39000, FvH4_3g10284, FvH4_3g10611, FvH4_6g39031, FvH4_6g15920, FvH4_3g10463, FvH4_3g10281, FvH4_3g11730, FvH4_3g10285, FvH4_2g35051, FvH4_3g24040, FvH4_7g23250, FvH4_3g10470, FvH4_5g06860

Subgroup 19 (5):
FvH4_4g10810, FvH4_3g38710, FvH4_5g31410, FvH4_6g15770, FvH4_7g24490

Subgroup 20 (1):
FvH4_1g29430

URK families (4):
FvH4_2g05840, FvH4_3g26180, FvH4_3g27000, FvH4_7g17870

Subgroup 22 (31):
FvH4_5g06700, FvH4_2g33931, FvH4_3g27680, FvH4_4g26970, FvH4_6g09530, FvH4_1g16750, FvH4_1g09030, FvH4_3g10210, FvH4_6g10640, FvH4_5g17570, FvH4_6g17500, FvH4_7g25350, FvH4_3g40840, FvH4_4g06060, FvH4_4g26710, FvH4_2g36530, FvH4_1g16410, FvH4_1g04150, FvH4_1g25560, FvH4_6g36540, FvH4_6g35120, FvH4_4g36460, FvH4_7g27020, FvH4_5g03900, FvH4_6g22890,
FvH4_4g24010, FvH4_7g30900, FvH4_2g19550, FvH4_2g05270, FvH4_7g26210, FvH4_2g12190

Subgroup 23 (43):
FvH4_6g37800, FvH4_4g05890, FvH4_5g06280, FvH4_2g15800, FvH4_2g31950, FvH4_7g27090, FvH4_4g19800, FvH4_1g13890, FvH4_4g09060, FvH4_2g19501, FvH4_7g27110, FvH4_3g01140, FvH4_5g17200, FvH4_1g03810, FvH4_6g50600, FvH4_3g27170, FvH4_2g31250, FvH4_6g27490, FvH4_6g17880, FvH4_5g05170, FvH4_3g14670, FvH4_6g03880, FvH4_6g46190, FvH4_3g21590, FvH4_4g00810,
FvH4_7g14180, FvH4_4g34550, FvH4_3g09060, FvH4_5g34560, FvH4_6g51650, FvH4_2g23120, FvH4_2g37880, FvH4_5g01670, FvH4_1g00360, FvH4_4g30780, FvH4_6g03850, FvH4_1g01730, FvH4_3g06740, FvH4_2g14210, FvH4_6g10040, FvH4_4g00150, FvH4_1g10940, FvH4_5g05240

MLK families (5):
FvH4_2g18940, FvH4_2g28950, FvH4_5g03980, FvH4_6g29550, FvH4_7g15980

Subgroup 25 (3):
FvH4_6g33080, FvH4_1g07160, FvH4_2g40540

Receptor-like (1):
FvH4_6g09920

Receptor-like (4):
FvH4_3g37911, FvH4_7g14830, FvH4_1g02470, FvH4_7g14840

Receptor-like (8):
FvH4_1g16210 FvH4_2g08720 FvH4_2g34110 FvH4_4g21450 FvH4_6g08381 FvH4_6g38380 FvH4_7g15080 FvH4_7g30240

Receptor-like (11):
FvH4_4g07970 FvH4_6g04990 FvH4_1g19500 FvH4_2g01230 FvH4_2g27940 FvH4_2g38170 FvH4_2g24300 FvH4_4g08510 FvH4_4g16761 FvH4_1g24700 FvH4_1g28910

RLCK-VII receptor-like families (38):
FvH4_6g15040, FvH4_5g25320, FvH4_5g24390, FvH4_2g16680, FvH4_3g45820, FvH4_7g22592, FvH4_6g13630, FvH4_4g31950, FvH4_1g08770, FvH4_7g22540, FvH4_2g30840, FvH4_3g02440, FvH4_3g34150, FvH4_5g25310, FvH4_7g20570, FvH4_7g18950, FvH4_3g36200, FvH4_6g53960, FvH4_4g23170, FvH4_6g34900, FvH4_4g34900, FvH4_4g17410, FvH4_3g22260, FvH4_7g22570, FvH4_6g16160,
FvH4_5g20770, FvH4_7g08930, FvH4_1g10470, FvH4_4g05960, FvH4_3g36210, FvH4_6g01120, FvH4_3g27670, FvH4_6g49010, FvH4_4g31680, FvH4_6g09140, FvH4_2g19200, FvH4_6g49270, FvH4_1g02650

RLCK-VIII receptor-like families (5):
FvH4_3g31760, FvH4_6g21920, FvH4_4g11280, FvH4_1g26420, FvH4_4g21440

RLCK-IX receptor-like families (19):
FvH4_1g07970, FvH4_1g19550, FvH4_1g27800, FvH4_2g31490, FvH4_2g36560, FvH4_3g32300, FvH4_3g35970, FvH4_4g17600, FvH4_6g28460, FvH4_6g29380, FvH4_6g29580, FvH4_6g29581, FvH4_6g34160, FvH4_6g36560, FvH4_6g54381, FvH4_7g05410, FvH4_7g14340, FvH4_7g27030, FvH4_7g29840

Subgroup 33 (3):
FvH4_5g00660, FvH4_7g11610, FvH4_7g28070

Receptor-like (1):
FvH4_2g28240

Receptor-like (3):
FvH4_6g28550, FvH4_7g12490, FvH4_7g28580

Receptor-like (8):
FvH4_2g16320, FvH4_2g37600, FvH4_3g37400, FvH4_3g37410, FvH4_5g02320, FvH4_5g21570, FvH4_6g12470, FvH4_7g14010

Receptor-like (1):
FvH4_5g10090

Receptor-like (3):
FvH4_6g29630, FvH4_4g08480, FvH4_7g28620

Receptor-like (2):
FvH4_4g07910, FvH4_4g22030

Subgroup 40 (6):
FvH4_6g36490, FvH4_6g36180, FvH4_3g01460, FvH4_3g04500, FvH4_6g22660, FvH4_6g44950

LRR-VI families (9):
FvH4_1g28510, FvH4_3g07660, FvH4_3g39310, FvH4_4g31730, FvH4_5g02060, FvH4_5g07890, FvH4_6g53110, FvH4_7g05090, FvH4_7g24950

Subgroup 42 (7):
FvH4_1g01000, FvH4_2g39080, FvH4_3g07560, FvH4_5g00970, FvH4_5g31360, FvH4_6g09840, FvH4_7g25950

LRR-VIII families (37):
FvH4_1g21070, FvH4_3g06801, FvH4_3g06810, FvH4_3g06830, FvH4_3g06840, FvH4_3g06860, FvH4_3g06940, FvH4_3g06960, FvH4_3g07010, FvH4_3g07044, FvH4_3g07045, FvH4_3g15410, FvH4_3g15430, FvH4_3g15440, FvH4_3g17840, FvH4_3g17841, FvH4_3g17850, FvH4_3g17851, FvH4_3g17940, FvH4_3g20230, FvH4_3g20240, FvH4_3g23870, FvH4_3g23881, FvH4_3g23890, FvH4_3g40880,
FvH4_3g40970, FvH4_3g41030, FvH4_4g01431, FvH4_4g01520, FvH4_5g27161, FvH4_5g27170, FvH4_6g08970, FvH4_6g09001, FvH4_6g09020, FvH4_6g09451, FvH4_6g09470, FvH4_6g37550

Subgroup 44 (6):
FvH4_1g29920, FvH4_4g33170, FvH4_3g26630, FvH4_4g13110, FvH4_4g33171, FvH4_6g20300

MapMan bin: Protein modification > phosphorylation > TKL protein kinase superfamily
Identifier: 18.4.1
Parent bin: Protein modification > phosphorylation
Child terms with annotated genes: Protein modification > phosphorylation > TKL protein kinase superfamily > protein kinase (LRR-I) (7); Protein modification > phosphorylation > TKL protein kinase superfamily > LRR-X protein kinase families (16); Protein modification > phosphorylation > TKL protein kinase superfamily > protein kinase (LRR-XI) (27); Protein modification > phosphorylation > TKL protein kinase superfamily > protein kinase (LRR-XII) (41); Protein modification > phosphorylation > TKL protein kinase superfamily > LRR-XIII protein kinase families (5); Protein modification > phosphorylation > TKL protein kinase superfamily > protein kinase (LRR-XIV) (2); Protein modification > phosphorylation > TKL protein kinase superfamily > protein kinase (LRR-XV) (7); Protein modification > phosphorylation > TKL protein kinase superfamily > protein kinase (CrlRLK1) (21); Protein modification > phosphorylation > TKL protein kinase superfamily > protein kinase (DUF26) (23); Protein modification > phosphorylation > TKL protein kinase superfamily > protein kinase (Extensin) (5); Protein modification > phosphorylation > TKL protein kinase superfamily > protein kinase (L-lectin) (30); Protein modification > phosphorylation > TKL protein kinase superfamily > protein kinase (LRR-II) (9); Protein modification > phosphorylation > TKL protein kinase superfamily > protein kinase (LRK10-1-like) (5); Protein modification > phosphorylation > TKL protein kinase superfamily > protein kinase (LysM) (14); Protein modification > phosphorylation > TKL protein kinase superfamily > protein kinase (PERK) (8); Protein modification > phosphorylation > TKL protein kinase superfamily > protein kinase (RKF3) (5); Protein modification > phosphorylation > TKL protein kinase superfamily > G-Lectin protein kinase families (82); Protein modification > phosphorylation > TKL protein kinase superfamily > protein kinase (WAK/WAKL) (42); Protein modification > phosphorylation > TKL protein kinase superfamily > protein kinase (Crinkly-like) (5); Protein modification > phosphorylation > TKL protein kinase superfamily > protein kinase (C-Lectin) (1); Protein modification > phosphorylation > TKL protein kinase superfamily > URK kinase families (4); Protein modification > phosphorylation > TKL protein kinase superfamily > protein kinase (LRR-III) (31); Protein modification > phosphorylation > TKL protein kinase superfamily > protein kinase (MAP3K-RAF) (43); Protein modification > phosphorylation > TKL protein kinase superfamily > MLK protein kinase families (5); Protein modification > phosphorylation > TKL protein kinase superfamily > protein kinase (PERK-related) (3); Protein modification > phosphorylation > TKL protein kinase superfamily > receptor-like protein kinase (RLCK-II) (1); Protein modification > phosphorylation > TKL protein kinase superfamily > receptor-like protein kinase (RLCK-IV) (4); Protein modification > phosphorylation > TKL protein kinase superfamily > receptor-like protein kinase (RLCK-V) (8); Protein modification > phosphorylation > TKL protein kinase superfamily > receptor-like protein kinase (RLCK-VI) (11); Protein modification > phosphorylation > TKL protein kinase superfamily > RLCK-VII receptor-like protein kinase families (38); Protein modification > phosphorylation > TKL protein kinase superfamily > RLCK-VIII receptor-like protein kinase families (5); Protein modification > phosphorylation > TKL protein kinase superfamily > RLCK-IX receptor-like protein kinase families (19); Protein modification > phosphorylation > TKL protein kinase superfamily > protein kinase (LRR-IV) (3); Protein modification > phosphorylation > TKL protein kinase superfamily > receptor-like protein kinase (RLCK-X) (1); Protein modification > phosphorylation > TKL protein kinase superfamily > receptor-like protein kinase (RLCK-XI) (3); Protein modification > phosphorylation > TKL protein kinase superfamily > receptor-like protein kinase (RLCK-XII) (8); Protein modification > phosphorylation > TKL protein kinase superfamily > receptor-like protein kinase (RLCK-XIII) (1); Protein modification > phosphorylation > TKL protein kinase superfamily > receptor-like protein kinase (RLCK-XV) (3); Protein modification > phosphorylation > TKL protein kinase superfamily > receptor-like protein kinase (RLCK-Os) (2); Protein modification > phosphorylation > TKL protein kinase superfamily > protein kinase (LRR-V) (6); Protein modification > phosphorylation > TKL protein kinase superfamily > LRR-VI protein kinase families (9); Protein modification > phosphorylation > TKL protein kinase superfamily > protein kinase (LRR-VII) (7); Protein modification > phosphorylation > TKL protein kinase superfamily > LRR-VIII protein kinase families (37); Protein modification > phosphorylation > TKL protein kinase superfamily > protein kinase (LRR-IX) (6)
